pentose phosphate pathway (oxidative branch) I

Organism: Synechococcus sp. PCC 11901
Source: CyanoCyc_PCC11901 (gene list; steps from MetaCyc) (computationally predicted pathway/genome database)

Reaction steps:
1. D-glucopyranose 6-phosphate + NADP+ => 6-phospho D-glucono-1,5-lactone + NADPH + H+ (EC 1.1.1.49; GLU6PDEHYDROG-RXN)
2. 6-phospho D-glucono-1,5-lactone + H2O => H+ + D-gluconate 6-phosphate (EC 3.1.1.31; 6PGLUCONOLACT-RXN)
3. D-gluconate 6-phosphate + NADP+ => D-ribulose 5-phosphate + CO2 + NADPH (EC 1.1.1.44; RXN-9952)

Genes (3): FEK30_RS08750, FEK30_RS05170, FEK30_RS11510

Identifier: OXIDATIVEPENT-PWY
Pathway class: Pentose Phosphate Pathways
Part of: pentose phosphate pathway
Linked pathways: D-ribulose 5-phosphate -> pentose phosphate pathway (non-oxidative branch) I; D-gluconate 6-phosphate -> Entner-Doudoroff shunt
Expected taxonomic range: Eukaryota; Bacteria
